Pectin degradation in Blyttiomyces helicus

Class: Glycan metabolism. Proteins placed by automatic annotation (unreviewed entries).

Other members. Genes: BDK51DRAFT_52989 (A0A4P9VYV1), BDK51DRAFT_37157 (A0A4P9W9R0), BDK51DRAFT_34425 (A0A4P9WDW5), BDK51DRAFT_17971 (A0A4P9WE46), BDK51DRAFT_45845 (A0A4P9WEZ4), BDK51DRAFT_46399 (A0A4P9WFV2)
